# Carbon fixation in photosynthetic organisms - Tenacibaculum platacis
KEGG pathway tplt00710
Organism: Tenacibaculum platacis (Prokaryotes > Bacteria > Bacteroidota > Tenacibaculum)
Genes are placed on KEGG's reference pathway by orthology. The organism may not use every step.
Only part of this genome's gene assignments is listed here.
Class: Metabolism > Energy metabolism

Reductive pentose phosphate cycle (Calvin cycle) (module M00165, partly present)
Step 1: CO2 + D-Ribulose 1,5-bisphosphate => 3-Phospho-D-glycerate. Reaction R00024.
Step 2: 3-Phospho-D-glycerate => 3-Phospho-D-glyceroyl phosphate. ATP + 3-Phospho-D-glycerate <=> ADP + 3-Phospho-D-glyceroyl phosphate (R01512, EC 2.7.2.3). Catalysed by phosphoglycerate kinase: pgk (T19A05C_2579).
Step 3: 3-Phospho-D-glyceroyl phosphate => D-Glyceraldehyde 3-phosphate. D-Glyceraldehyde 3-phosphate + Orthophosphate + NAD+ <=> 3-Phospho-D-glyceroyl phosphate + NADH + H+ (R01061, EC 1.2.1.12). Catalysed by glyceraldehyde 3-phosphate dehydrogenase (phosphorylating): gap (T19A05C_0282), gapA (T19A05C_3541).
Step 4: D-Glyceraldehyde 3-phosphate <=> Glycerone phosphate (R01015, EC 5.3.1.1). Catalysed by triosephosphate isomerase (TIM): tpiA (T19A05C_3198).
Step 5: D-Glyceraldehyde 3-phosphate + Glycerone phosphate => D-Fructose 1,6-bisphosphate. D-Fructose 1,6-bisphosphate <=> Glycerone phosphate + D-Glyceraldehyde 3-phosphate (R01068, EC 4.1.2.13). Catalysed by fructose-bisphosphate aldolase, class II: fbaA (T19A05C_2877).
Step 6: D-Fructose 1,6-bisphosphate => D-Fructose 6-phosphate. D-Fructose 1,6-bisphosphate + H2O <=> D-Fructose 6-phosphate + Orthophosphate (R00762, EC 3.1.3.11). Catalysed by fructose-1,6-bisphosphatase I: fbp (T19A05C_2725).
Step 7: D-Fructose 6-phosphate + D-Glyceraldehyde 3-phosphate <=> D-Erythrose 4-phosphate + D-Xylulose 5-phosphate (R01067, EC 2.2.1.1). Catalysed by transketolase: T19A05C_0464.
Step 8: D-Erythrose 4-phosphate + Glycerone phosphate => Sedoheptulose 1,7-bisphosphate. Sedoheptulose 1,7-bisphosphate <=> Glycerone phosphate + D-Erythrose 4-phosphate (R01829, EC 4.1.2.13). Catalysed by fructose-bisphosphate aldolase, class II: fbaA.
Step 9: From the product of step 7: D-Erythrose 4-phosphate + D-Fructose 6-phosphate => Sedoheptulose 7-phosphate + D-Glyceraldehyde 3-phosphate. Sedoheptulose 7-phosphate + D-Glyceraldehyde 3-phosphate <=> D-Erythrose 4-phosphate + D-Fructose 6-phosphate (R08575, EC 2.2.1.2). Catalysed by transaldolase: tal (T19A05C_3414).
Step 10: From the product of step 8: Sedoheptulose 1,7-bisphosphate => Sedoheptulose 7-phosphate. Reaction R01845.
Step 11: Sedoheptulose 7-phosphate + D-Glyceraldehyde 3-phosphate <=> D-Ribose 5-phosphate + D-Xylulose 5-phosphate (R01641, EC 2.2.1.1). Catalysed by transketolase: T19A05C_0464.
Step 12: D-Ribose 5-phosphate <=> D-Ribulose 5-phosphate (R01056, EC 5.3.1.6). Catalysed by ribose 5-phosphate isomerase B: ywlF (T19A05C_2374).
Step 13: From the product of step 11: D-Xylulose 5-phosphate => D-Ribulose 5-phosphate. Reaction R01529.
Step 14: D-Ribulose 5-phosphate => D-Ribulose 1,5-bisphosphate. Reaction R01523.

Further reactions
  Oxaloacetate => (S)-Malate. (S)-Malate + NAD+ <=> Oxaloacetate + NADH + H+ (R00342, EC 1.1.1.37). Catalysed by malate dehydrogenase: mdh (T19A05C_3144).
  Oxaloacetate => Phosphoenolpyruvate. ATP + Oxaloacetate <=> ADP + Phosphoenolpyruvate + CO2 (R00341, EC 4.1.1.49). Catalysed by phosphoenolpyruvate carboxykinase (ATP): pckA (T19A05C_2956).
